beta-Lactam resistance - Burkholderia glumae BGR1
KEGG pathway bgl01501
Organism: Burkholderia glumae BGR1 (Prokaryotes > Bacteria > Betaproteobacteria > Burkholderia)
Derived from the reference map by orthology, which does not show that the pathway is active here.
Class: Human Diseases > Drug resistance: antimicrobial

Interactions and regulation (reference wiring, genes placed by orthology)
  Key: -> activation, -| inhibition, => induced expression, =| repressed expression, --- binding, -+- dissociation, ..> indirect effect, -/- lost interaction, ... state change.
  bglu_2g06080 [ompU] -> beta-Lactam antibiotics
  beta-Lactam antibiotics -| bglu_1g02980 [mrcA]/bglu_1g13280 [mrcA]/bglu_2g22370 [mrcA]; bglu_1g33970 [mrdA]; bglu_1g04560 [ftsI]/bglu_2g14710 [ftsI]; the complex of bglu_1g29610 [acrB]/bglu_1g32890 [acrB] + bglu_1g29620 [acrA]/bglu_1g32900 [acrA]/bglu_2g10200 [adeA] + bglu_1p0240 [tolC] group (bglu_1p0240 [tolC], bglu_1g00260 [oprM], bglu_1g12190 [oprM], bglu_1g19970 [oprM], bglu_1g21820 [oprM], bglu_1g29600 [oprM], bglu_1g31030 [oprM], bglu_1g32910 [oprM], bglu_2g01260 [oprM], bglu_2g06350 [oprM], bglu_2g10220 [oprM])
  beta-Lactam antibiotics -> bglu_1g33850 [ampG] (indirect effect)
  bglu_1g33850 [ampG] -> bglu_1g09690 [nagZ] (indirect effect)
  bglu_2g10180 [adeS] -> bglu_2g10200 [adeA] (indirect effect)
  bglu_2g15400 [oxa] -| beta-Lactam antibiotics
  bglu_2g14000 [penP] -| beta-Lactam antibiotics
  bglu_2g10190 [adeR] -> bglu_2g10200 [adeA] (indirect effect)

Genes
  bglu_2g06080: Outer membrane porin OpcP [K08720]
  bglu_1g33850: major facilitator transporter [K08218]
  bglu_1g09690: beta-hexosaminidase [K01207; EC 3.2.1.52]
  bglu_2g14000: Class A beta-lactamase precursor [K17836; EC 3.5.2.6]
  bglu_1g29620: RND family efflux transporter MFP subunit [K03585]
  bglu_1g32900: Secretion protein HlyD [K03585]
  bglu_1g29610: Transporter, hydrophobe/amphiphile efflux-1 family [K18138]
  bglu_1g32890: Acriflavin resistance protein [K18138]
  bglu_1g00260: RND efflux system, outer membrane lipoprotein, NodT family subfamily [K18139]
  bglu_1g12190: NodT family RND efflux system outer membrane lipoprotein [K18139]
  bglu_1g19970: NodT family RND efflux system outer membrane lipoprotein [K18139]
  bglu_1g21820: NodT family RND efflux system outer membrane lipoprotein [K18139]
  bglu_1g29600: RND efflux system, outer membrane lipoprotein, NodT [K18139]
  bglu_1g31030: NodT family RND efflux system outer membrane lipoprotein [K18139]
  bglu_1g32910: NodT family RND efflux system outer membrane lipoprotein [K18139]
  bglu_2g01260: multidrug efflux system outer membrane protein [K18139]
  bglu_2g06350: putative outer membrane protein OprM [K18139]
  bglu_2g10220: Type I secretion outer membrane protein [K18139]
  bglu_2g10180: Sensor protein baeS [K18143; EC 2.7.13.3]
  bglu_2g10190: two component response regulator transcription regulator protein [K18144]
  bglu_2g10200: multidrug efflux system protein [K18145]
  bglu_1p0240: Fis family transcriptional regulator [K12340]
  bglu_1g02980: Penicillin-binding protein, 1A family [K05366; EC 2.4.99.28, 3.4.16.4]
  bglu_1g13280: Membrane carboxypeptidase/penicillin-binding protein [K05366; EC 2.4.99.28, 3.4.16.4]
  bglu_2g22370: Membrane carboxypeptidase/penicillin-binding protein [K05366; EC 2.4.99.28, 3.4.16.4]
  bglu_1g33970: Penicillin-binding protein 2 [K05515; EC 3.4.16.4]
  bglu_1g04560: Penicillin-binding protein [K03587; EC 3.4.16.4]
  bglu_2g14710: Penicillin-binding protein [K03587; EC 3.4.16.4]
  bglu_2g15400: Beta-lactamase [K17838; EC 3.5.2.6]
